DTDP-L-rhamnose biosynthesis in Clostridium amylolyticum

Class: Carbohydrate biosynthesis. Proteins placed by automatic annotation (unreviewed entries).

Member: dTDP-4-dehydrorhamnose 3,5-epimerase (EC 5.1.3.13). Genes: SAMN05444401_3895 (A0A1M6M8Y6)
  dTDP-4-dehydro-6-deoxy-alpha-D-glucose = dTDP-4-dehydro-beta-L-rhamnose [RHEA:16969]
Other members. Genes: SAMN05444401_3864 (A0A1M6M6T9), SAMN05444401_3886 (A0A1M6M8U2)
